A KEGG organism pathway
Organism: Oxyura jamaicensis (ruddy duck) (Eukaryotes > Animals > Birds > Anseriformes)
The steps and any description are KEGG's general ones. This genome's genes are matched to them by orthology.
Only part of this genome's gene assignments is listed here.

[Interactions and regulation (reference wiring, genes placed by orthology)]
  NECTIN1/NECTIN3/NECTIN4 binds NECTIN1/NECTIN3/NECTIN4.
  NECTIN1/NECTIN3/NECTIN4 activates PARD3.
  NECTIN1/NECTIN3/NECTIN4 acts indirectly on SRC.
  SRC activates FARP2 by phosphorylation.
  SRC acts indirectly on RAC1/RAC2.
  FARP2 activates CDC42.
  CDC42 activates WASL and IQGAP1.
  CDC42 acts indirectly on RAC1/RAC2.
  WASL activates ACTG1/ACTB/118171893 [ACTB_G1].
  ACTG1/ACTB/118171893 [ACTB_G1] binds ACTN1, VCL and CTNNA2/CTNNA3/CTNNA1.
  ACTN1 binds SSX2IP.
  SSX2IP binds AFDN.
  AFDN binds NECTIN1/NECTIN3/NECTIN4.
  AFDN activates ACTG1/ACTB/118171893 [ACTB_G1].
  CTNNA2/CTNNA3/CTNNA1 binds ACTN1, VCL and CTNNB1.
  VCL binds SORBS1.
  SORBS1 binds AFDN.
  IQGAP1 activates ACTG1/ACTB/118171893 [ACTB_G1].
  RAC1/RAC2 activates IQGAP1 and the complex of WASF2 group (WASF2, WASF1, WASF3, 118166245 [WASF3]) + BAIAP2.
  The complex of WASF2 group + BAIAP2 activates ACTG1/ACTB/118171893 [ACTB_G1].
  CTNND1/118157371 [CTNND1] activates RAC1/CDC42/RAC2.
  RAC1/CDC42/RAC2 inhibits IQGAP1.
  PTPRM activates CTNNB1 and CTNND1/118157371 [CTNND1] by dephosphorylation.
  118157800 [CDH1] binds 118157800 [CDH1] and CTNNB1.
  RHOA activates ACTG1/ACTB/118171893 [ACTB_G1].
  PTPRB activates CTNNB1 by dephosphorylation.
  PTPRF activates CTNNB1 by dephosphorylation.
  PTPN1 activates CTNNB1 by dephosphorylation.
  CTNND1/118157371 [CTNND1] inhibits RHOA.
  TCF7/TCF7L2 binds CTNNB1.
  IGF1R inhibits CTNNB1 by phosphorylation.
  CTNNB1 activates CTNNB1.
  118157800 [CDH1] dissociates from 118157800 [CDH1] and CTNNB1.
  IQGAP1 inhibits CTNNB1.
  SRC inhibits CTNNB1 by phosphorylation.
  YES1 inhibits CTNND1/118157371 [CTNND1] by phosphorylation.
  YES1 activates FYN and FER by phosphorylation.
  FER inhibits CTNNB1 and CTNND1/118157371 [CTNND1] by phosphorylation.
  FYN inhibits CTNNB1 and CTNND1/118157371 [CTNND1] by phosphorylation.
  CTNNA2/CTNNA3/CTNNA1 dissociates from CTNNB1 and ACTG1/ACTB/118171893 [ACTB_G1].
  CTNNA2/CTNNA3/CTNNA1 binds AFDN.
  ACTG1/ACTB/118171893 [ACTB_G1] binds AFDN.
  CDH5 binds CDH5.
  CDH5 binds CTNNB1.
  CTNNB1 binds CCM2.
  CCM2 binds PDCD10.
  MET inhibits CTNND1/118157371 [CTNND1] and CTNNB1 by phosphorylation.
  EGFR inhibits CTNND1/118157371 [CTNND1] and CTNNB1 by phosphorylation.
  EGFR acts indirectly on MAPK1.
  MAPK1 acts indirectly on SNAI2.
  FGFR1 acts indirectly on SNAI1.
  TGFBR2/118169692 [TGFBR2] acts indirectly on SNAI1 and the complex of SMAD4 + SMAD3.
  KRIT1 binds CCM2 and RAP1B.
  RAP1B binds RADIL.
  ARHGAP29 inhibits RHOA.
  RHOA activates ROCK1/ROCK2.
  ROCK1/ROCK2 activates MYL2 group (MYL2, MYL9, MYL10, 118162289 [MYL12]) by phosphorylation.
  MAP3K7 activates NLK by phosphorylation.

[Genes]
  CTNNB1 (118161288): catenin beta 1 [K02105]
  TCF7 (118174009): transcription factor 7 [K02620]
  PARD3 (118162752): partitioning defective protein 3 [K04237]
  EGFR (118161484): epidermal growth factor receptor [K04361; EC 2.7.10.1]
  FGFR1 (118177501): fibroblast growth factor receptor 1 [K04362; EC 2.7.10.1]
  MAPK1 (118174807): mitogen-activated protein kinase 1/3 [K04371; EC 2.7.11.24]
  TGFBR2 (118161298): TGF-beta receptor type-2 [K04388; EC 2.7.11.30]
  118169692: TGF-beta receptor type-2 [K04388; EC 2.7.11.30]
  RAC1 (118174387): Ras-related C3 botulinum toxin substrate 1 [K04392]
  CDC42 (118177115): cell division control protein 42 [K04393]
  MAP3K7 (118163784): mitogen-activated protein kinase kinase kinase 7 [K04427; EC 2.7.11.25]
  NLK (118176243): nemo like kinase [K04468; EC 2.7.11.24]
  TCF7L2 (118168918): transcription factor 7-like 2 [K04491]
  CREBBP (118174243): E1A/CREB-binding protein [K04498; EC 2.3.1.48]
  SMAD4 (118155865): mothers against decapentaplegic homolog 4 [K04501]
  RHOA (118173077): Ras homolog gene family, member A [K04513]
  ROCK1 (118161358): Rho-associated protein kinase 1 [K04514; EC 2.7.11.39]
  INSR (118179013): insulin receptor [K04527; EC 2.7.10.1]
  IGF1R (118172341): insulin-like growth factor 1 receptor [K05087; EC 2.7.10.1]
  MET (118173438): proto-oncogene tyrosine-protein kinase Met [K05099; EC 2.7.10.1]
  BAIAP2 (118175878): BAI1-associated protein 2 [K05627]
  118157800: cadherin 1, type 1, E-cadherin [K05689]
  118157371: catenin (cadherin-associated protein), delta 1 [K05690]
  CTNND1 (118157765): catenin (cadherin-associated protein), delta 1 [K05690]
  CTNNA2 (118166482): catenin alpha [K05691]
  CTNNA3 (118169346): catenin alpha [K05691]
  CTNNA1 (118173594): catenin alpha [K05691]
  ACTG1 (118158080): actin beta/gamma 1 [K05692]
  118171893: actin beta/gamma 1 [K05692]
  ACTB (118174237): actin beta/gamma 1 [K05692]
  PTPRM (118161442): receptor-type tyrosine-protein phosphatase mu [K05693; EC 3.1.3.48]
  PTPRB (118171657): receptor-type tyrosine-protein phosphatase beta [K05694; EC 3.1.3.48]
  PTPRF (118171011): receptor-type tyrosine-protein phosphatase F [K05695; EC 3.1.3.48]
  PTPN1 (118176710): tyrosine-protein phosphatase non-receptor type 1 [K05696; EC 3.1.3.48]
  ACTN1 (118167851): actinin alpha 1/4 [K05699]
  VCL (118168932): vinculin [K05700]
  AFDN (118163556): afadin [K05702]
  FYN (118163538): tyrosine-protein kinase Fyn [K05703; EC 2.7.10.2]
  SRC (118176516): tyrosine-protein kinase Src [K05704; EC 2.7.10.2]
  YES1 (118161922): tyrosine-protein kinase Yes [K05705; EC 2.7.10.2]
  SNAI2 (118162822): snail 2 [K05706]
  SNAI1 (118176911): snail 1 [K05707]
  WASF2 (118177740): WAS protein family, member 2 [K05748]
  WASF1 (118164087): WAS protein family, member 1 [K05753]
  NECTIN1 (118177959): poliovirus receptor-related protein 1 [K06081]
  FARP2 (118171258): FERM, RhoGEF and pleckstrin domain protein 2 [K06082]
  118166245: WAS protein family, member 3 [K06083]
  WASF3 (118166804): WAS protein family, member 3 [K06083]
  SSX2IP (118170970): synovial sarcoma, X breakpoint 2 interacting protein [K06085]
  SORBS1 (118169322): sorbin and SH3 domain containing protein 1 [K06086]
  CDH5 (118172822): cadherin 5, type 2, VE-cadherin [K06533]
  NECTIN3 (118160428): poliovirus receptor-related protein 3 [K06592]
  NECTIN4 (118178146): poliovirus receptor-related 4 [K06593]
  RAP1B (118171070): Ras-related protein Rap-1B [K07836]
  RAC2 (118177433): Ras-related C3 botulinum toxin substrate 2 [K07860]
  FER (118155826): tyrosine-protein kinase Fer [K08889; EC 2.7.10.2]
  MYL2 (118174887): myosin regulatory light chain 2 [K10351]
  MYL9 (118176989): myosin regulatory light chain 9 [K12755]
  MYL10 (118176462): myosin regulatory light chain 10 [K12756]
  118162289: myosin regulatory light chain 12 [K12757]
  IQGAP1 (118172111): Ras GTPase-activating-like protein IQGAP1 [K16848]
  ROCK2 (118165309): Rho-associated protein kinase 2 [K17388; EC 2.7.11.39]
  KRIT1 (118162522): Krev interaction trapped protein 1 [K17705]
  PDCD10 (118171473): programmed cell death protein 10 [K18269]
  ARHGAP29 (118171094): Rho GTPase-activating protein 29 [K20644]
  SMAD3 (118172439): mothers against decapentaplegic homolog 3 [K23605]
  WASL (118169880): neural Wiskott-Aldrich syndrome protein [K23612]
  CCM2 (118161124): cerebral cavernous malformations 2 [K26416]
  RADIL (118174623): Ras-associating and dilute domain-containing protein [K26418]

Name of this pathway: Adherens junction - Oxyura jamaicensis (ruddy duck)
KEGG pathway oja04520
Class: Cellular Processes > Cellular community - eukaryotes
